Organism: Limimaricola pyoseonensis. Proteins placed by automatic annotation (unreviewed entries).

Sub-pathway: glutaryl-CoA from L-lysine
Step 6 of 6: dihydrolipoyllysine-residue succinyltransferase (EC 2.3.1.61). Genes: SAMN04488567_1341 (A0A1G7C5C0)
  N(6)-[(R)-dihydrolipoyl]-L-lysyl-[protein] + succinyl-CoA = N(6)-[(R)-S(8)-succinyldihydrolipoyl]-L-lysyl-[protein] + CoA [RHEA:15213]

Pathway: L-lysine degradation via saccharopine pathway (amino-acid degradation) in Limimaricola pyoseonensis.
